Organism: Pandoraea faecigallinarum. Proteins placed by automatic annotation (unreviewed entries).

Sub-pathway: L-glutamate and succinate from L-arginine
Step 2 of 5: N-succinylarginine dihydrolase (EC 3.5.3.23). Genes: astB (AB870_00485, A0A0H3WNP8)
  N(2)-succinyl-L-arginine + 2 H2O + 2 H(+) = N(2)-succinyl-L-ornithine + 2 NH4(+) + CO2 [RHEA:19533]
Step 4 of 5: succinylglutamate-semialdehyde dehydrogenase (EC 1.2.1.71). Genes: astD (AB870_00490, A0A0H3WQT4)
  N-succinyl-L-glutamate 5-semialdehyde + NAD(+) + H2O = N-succinyl-L-glutamate + NADH + 2 H(+) [RHEA:10812]
Step 5 of 5: succinylglutamate desuccinylase (EC 3.5.1.96). Genes: astE (AB870_00495, A0A0H3WW09)
  N-succinyl-L-glutamate + H2O = L-glutamate + succinate [RHEA:15169]

Pathway: L-arginine degradation via AST pathway (amino-acid degradation) in Pandoraea faecigallinarum.
